Pyruvate metabolism in Bacillus kwashiorkori SIT6
Subsystem of AGORA2 Bacillus kwashiorkori SIT6, a genome-scale metabolic model of Bacillus kwashiorkori SIT6, version 2.01. It holds 15 reactions and 18 genes.

1. aldehyde dehydrogenase (aminoacetaldehyde, nad[c]) (AACGLYDH), EC 1.2.1.3
   Aminoacetaldehyde + H2O + NAD+ <-> Glycine + 2 H+ + NADH  (cytosol)
   Genes: BN1242_RS11630 or BN1242_RS07810

2. acetaldehyde dehydrogenase (acetylating) (ACALD), EC 1.2.1.10
   Acetaldehyde + CoA + NAD+ <-> Acetyl-CoA + H+ + NADH  (cytosol)
   Genes: BN1242_RS06675

3. Acetyl-CoA:carbon-dioxide ligase (ADP-forming) (ACCOACL), EC 6.4.1.2
   Acetyl-CoA + Carboxybiotin-carboxyl-carrier protein -> Holocarboxylase (biotin covalent bound to Lys residue of apoC) + Malonyl-CoA  (cytosol)
   Genes: (BN1242_RS11565 or BN1242_RS09940) and (BN1242_RS09945 or BN1242_RS11565)

4. phosphotransacetylase (PTAr), EC 2.3.1.8
   Acetyl-CoA + phosphate <-> Acetyl phosphate + CoA  (cytosol)
   Genes: BN1242_RS03620

5. acetate kinase (ACKr), EC 2.7.2.1
   Acetate + ATP <-> Acetyl phosphate + ADP  (cytosol)
   Genes: BN1242_RS09865

6. 2-Oxogluterate synthase (AKGS), EC 1.2.4.2, 1.8.1.4, 2.3.1.61
   CO2 + NADH + Succinyl-CoA -> 2-Oxoglutarate + CoA + NAD+  (cytosol)
   Genes: BN1242_RS12600 or BN1242_RS12605

7. alcohol dehydrogenase (glycerol) (ALCD19), EC 1.1.1.1
   D-Glyceraldehyde + H+ + NADH <-> Glycerol + NAD+  (cytosol)
   Genes: BN1242_RS06675

8. alcohol dehydrogenase (butanol) (ALCD4), EC 1.1.1.-
   butanol + NAD+ <-> Butanal + H+ + NADH  (cytosol)
   Genes: BN1242_RS01515 and unknown gene

9. Hydroxyacylglutathione Hydrolase (GLYOX), EC 3.1.2.6
   H2O + (R)-S-lactoylglutathionate(1-) -> Reduced glutathione + H+ + D-lactate  (cytosol)
   Genes: BN1242_RS11605 or BN1242_RS11610

10. L-Lactate dehydrogenase, irreversible (L_LACD)
   2 Ferricytochrome c + L-lactate -> 2 Ferrocytochrome C + 2 H+ + Pyruvate  (cytosol)
   Genes: BN1242_RS05495

11. pyruvate formate lyase (PFL), EC 2.3.1.54
   CoA + Pyruvate -> Acetyl-CoA + Formate  (cytosol)
   Genes: BN1242_RS06315 or BN1242_RS06310

12. L-Lactate dehydrogenase (ubiquinone) (L_LACD2), EC 1.1.2.3
   L-lactate + Ubiquinone-8 -> Pyruvate + Ubiquinol-8  (cytosol)
   Genes: BN1242_RS05495

13. L-Lactate dehydrogenase (menaquinone) (L_LACD3), EC 1.1.2.3
   L-lactate + Menaquinone 8 -> Menaquinol 8 + Pyruvate  (cytosol)
   Genes: BN1242_RS05495

14. Malic Enzyme (NADP) (ME2), EC 1.1.1.40
   L-malate + NADP+ -> CO2 + NADPH + Pyruvate  (cytosol)
   Genes: BN1242_RS09930

15. Methylglyoxal Synthase (MGSA), EC 4.2.3.3
   Dihydroxyacetone phosphate -> methylglyoxal + phosphate  (cytosol)
   Genes: BN1242_RS12125

Genes: BN1242_RS11630, BN1242_RS07810, BN1242_RS06675, BN1242_RS11565, BN1242_RS09940, BN1242_RS09945, BN1242_RS09865, BN1242_RS12600, BN1242_RS12605, BN1242_RS01515, BN1242_RS11605, BN1242_RS11610, BN1242_RS05495, BN1242_RS09930, BN1242_RS12125, BN1242_RS06315, BN1242_RS06310, BN1242_RS03620